2q11.2 copy number variation syndrome
Organism: Canis familiaris. WikiPathways WP5221.
This pathway was inferred from Homo sapiens pathway WP5221.gpml (WP5221_r140829) with a 90.0% conversion rate.
Classified as: attention deficit hyperactivity disorder; chromosomal duplication syndrome; disease pathway; chromosomal deletion syndrome

The 2q11.2 copy number variation syndrome can result in the loss of up to 27 protein-coding genes. Patients with 2q11.2 deletions were reported to have developmental delay, speech delay and ADHD, while subjects with 2q11.2 duplications apart from developmental delay had gastroesophageal reflux and short stature (DOI: 10.1002/ajmg.a.37269).

How the pathway is wired (the order is not curated; it follows the arrows of the diagram):
1. PARL cleaves STARD7 (PMID 29301859)
2. STARD7 -> [Glycerophospholipid biosynthesis] (PMID 23507753)
3. STARD7 -> phosphatidylcholines [mitochondria] (dashed line; PMID 29301859)
4. KANSL3 binds NSL complex (PMID 20018852)
5. NSL complex modifies Acetylation of histone H4 (PMID 28450392)
6. ADRA2B -> [G alpha (z) signaling events] (PMID 11313909, 23105096)
7. ASTL cleaves ZP2 (dashed line; Rat, non-human primates studies; PMID 24038607)
8. ZP2 -| Polyspermy
9. ZP2 -> fertilization
10. TMEM127 -| [mTOR signaling] (PMID 20154675)
11. NCAPH binds Condensin I complex
12. Condensin I complex -> chromosome condensation (Xenopus was used in one study; PMID 11136719, 14607834, 15146063)
13. NEURL3 -> E3 ubiquitin-protein ligase (PMID 30111563)
14. CIAO1 binds CIA Complex:CIAO2A:CIAO2B:CIAO1:MMS19 complex (PMID 23891004)
15. CIA Complex:CIAO2A:CIAO2B:CIAO1:MMS19 complex -> Incorporation of iron-sulfur cluster in proteins (One study used yeasts as model; PMID 16314508, 29309586, 23585563, 23891004)
16. SNRNP200 binds U4/U6.U5 snRNP complex (PMID 30705154, 23045696, 28502770, 28781166, 29361316, 30315277, 29360106, 29301961, 30728453)
17. U4/U6.U5 snRNP complex cleaves Pre-mRNA (PMID 16723661, 9539711)
18. ITPRIPL1 -> Exact function unknown
19. ARID5A binds AT-rich stretches DNA (PMID 8649988)
20. ARID5A binds IL6 RNA (dashed line; PMID 31867000)
21. ARID5A binds STAT3 RNA (dashed line; PMID 31867000)
22. AT-rich stretches DNA -> Regulates gene expressison (PMID 8649988)
23. AT-rich stretches DNA modifies Acetylation of histone H3 (dashed line; Mice cell line used; PMID 21346191)
24. Acetylation of histone H3 stimulates chondrocyte differentiation
25. COL2A1 drives transcription or translation of COL2A1 (catalysed by Regulates gene expressison; PMID 21346191)
26. MAPK3 => MAPK3 (catalysed by DUSP2; PMID 28252035)
27. MAPK1 => MAPK1 (catalysed by DUSP2; PMID 17208316, 20347885, 20463170, 22569528, 28252035)
28. PLXNB2 stimulates SEMA4C (PMID 29555978)
29. SEMA4C stimulates RHOA (PMID 29555978)
30. SEMA4C stimulates [p38 MAPK signaling pathway] (dashed line; Rats were used; PMID 17498836)
31. [p38 MAPK signaling pathway] stimulates myogenic differentiation
32. FER1L5 -> [myoblast fusion] (dashed line; Mouse cell line used; PMID 33182221)
33. CNNM4 binds COX11 (dashed line; Rats were used; PMID 15840172)
34. CNNM4 -> Metal transporter (Mice were used; PMID 25347473, 24706765, 27006114)
35. CNNM3 -> Metal transporter (dashed line; Murine CNNM3 was used; PMID 28246390)
36. ANKRD39 -> Exact function unknown
37. FAM178B -> Exact function unknown
38. ERBB2 => ERBB2 (catalysed by SEMA4C; PMID 29555978)
39. glycoproteins [ER] -> glycoproteins (catalysed by LMAN2L; PMID 12878160, 10559958, 18025080)

Also drawn, without a connecting line: STARD7-AS1; MIR3127

Members (33): IL6, RHOA, NEURL3, SNRNP200, COL2A1, COX11, ASTL, ADRA2B, CIAO2A, ZP2, STARD7, TMEM127, ANKRD39, DUSP2, PARL, LMAN2L, SEMA4C, MAPK3, PLXNB2, CNNM3, NCAPH, MAPK1, ARID5A, CIAO2B, STAT3, CIAO1, MMS19, ERBB2, FER1L5, FAM178B, ITPRIPL1, KANSL3, CNNM4

Compounds: glycoproteins, phosphatidylcholines, Pre-mRNA

Linked pathways: Glycerophospholipid biosynthesis; mTOR signaling; p38 MAPK signaling pathway; myoblast fusion; G alpha (z) signaling events
Diagram labels: chr2:96,742,409; Legend; Gene or gene product; Metabolite; chr2:97,677,516; MicroRNA or other RNA gene; Pseudogene; Pathway; Binding; Conversion; Stimulation of enzyme or gene leading to its activation or expression; Catalysis of compound by enzyme; Inhibition of function or process; Transcription-translation of gene; Unclear interaction mechanism or unclear intermediates; Translocation
References:
- De Fusco M et al. (2014) The α2B-adrenergic receptor is mutant in cortical myoclonus and epilepsy. Ann Neurol. PMID 24114805
- Martin CA et al. (2016) Mutations in genes encoding condensin complex proteins cause microcephaly through decatenation failure at mitosis. Genes Dev. PMID 27737959
- Liu S et al. (2006) The network of protein-protein interactions within the human U4/U6.U5 tri-snRNP. RNA. PMID 16723661
- Kondoh K et al. (2007) Regulation of MAP kinases by MAP kinase phosphatases. Biochim Biophys Acta. PMID 17208316
- Takemoto A et al. (2004) Cell cycle-dependent phosphorylation, nuclear localization, and activation of human condensin. J Biol Chem. PMID 14607834
- Bertram K et al. (2017) Cryo-EM Structure of a Pre-catalytic Human Spliceosome Primed for Activation. Cell. PMID 28781166
- Patterson KI et al. (2010) DUSP26 negatively affects the proliferation of epithelial cells, an effect not mediated by dephosphorylation of MAPKs. Biochim Biophys Acta. PMID 20347885
- Laggerbauer B et al. (1998) The human U5-200kD DEXH-box protein unwinds U4/U6 RNA duplices in vitro. Proc Natl Acad Sci U S A. PMID 9539711
- Zhang X et al. (2018) Structure of the human activated spliceosome in three conformational states. Cell Res. PMID 29360106
- Kimura K et al. (2001) Chromosome condensation by a human condensin complex in Xenopus egg extracts. J Biol Chem. PMID 11136719
- Shindou H et al. (2009) Acyl-CoA:lysophospholipid acyltransferases. J Biol Chem. PMID 18718904
- Yamazaki D et al. (2016) The Mg2+ transporter CNNM4 regulates sperm Ca2+ homeostasis and is essential for reproduction. J Cell Sci. PMID 27006114
- Bermudez O et al. (2010) The dual-specificity MAP kinase phosphatases: critical roles in development and cancer. Am J Physiol Cell Physiol. PMID 20463170
- Flores-Martin J et al. (2013) The Lipid Transfer Protein StarD7: Structure, Function, and Regulation. Int J Mol Sci. PMID 23507753
- Takeuchi K et al. (2009) Biochemistry, physiology, and genetics of GPAT, AGPAT, and lipin enzymes in triglyceride synthesis. Am J Physiol Endocrinol Metab. PMID 19336658
- Funato Y et al. (2014) Membrane protein CNNM4-dependent Mg2+ efflux suppresses tumor progression. J Clin Invest. PMID 25347473
- Guo D et al. (2005) Physical interaction and functional coupling between ACDP4 and the intracellular ion chaperone COX11, an implication of the role of ACDP4 in essential metal ion transport and homeostasis. Mol Pain. PMID 15840172
- Stehling O et al. (2013) Human CIA2A-FAM96A and CIA2B-FAM96B integrate iron homeostasis and maturation of different subsets of cytosolic-nuclear iron-sulfur proteins. Cell Metab. PMID 23891004
- Wu H et al. (2007) Sema4C participates in myogenic differentiation in vivo and in vitro through the p38 MAPK pathway. Eur J Cell Biol. PMID 17498836
- Haselbach D et al. (2018) Structure and Conformational Dynamics of the Human Spliceosomal BactComplex. Cell. PMID 29361316
- Amano K et al. (2011) Arid5a cooperates with Sox9 to stimulate chondrocyte-specific transcription. Mol Biol Cell. PMID 21346191
- Appenzeller C et al. (1999) The lectin ERGIC-53 is a cargo transport receptor for glycoproteins. Nat Cell Biol. PMID 10559958
- Zhang X et al. (2019) Structures of the human spliceosomes before and after release of the ligated exon. Cell Res. PMID 30728453
- Usha Kalyani R et al. (2020) Fer1L5, a Dysferlin Homologue Present in Vesicles and Involved in C2C12 Myoblast Fusion and Membrane Repair. Biology (Basel). PMID 33182221
- Ono T et al. (2004) Spatial and temporal regulation of Condensins I and II in mitotic chromosome assembly in human cells. Mol Biol Cell. PMID 15146063
- Roskoski R Jr (2012) ERK1/2 MAP kinases: structure, function, and regulation. Pharmacol Res. PMID 22569528
- Nyati KK et al. (2019) Arid5a Regulation and the Roles of Arid5a in the Inflammatory Response and Disease. Front Immunol. PMID 31867000
- Cai Y et al. . PMID 20018852
- Riley KN et al. (2015) Recurrent deletions and duplications of chromosome 2q11.2 and 2q13 are associated with variable outcomes. Am J Med Genet A. PMID 26227573
- Neve EP et al. (2003) VIPL, a VIP36-like membrane protein with a putative function in the export of glycoproteins from the endoplasmic reticulum. Exp Cell Res. PMID 12878160
- Zhan X et al. (2018) Structure of a human catalytic step I spliceosome. Science. PMID 29301961
- Chen YQ et al. (2008) AGPAT6 is a novel microsomal glycerol-3-phosphate acyltransferase. J Biol Chem. PMID 18238778
- Kamiya Y et al. (2008) Molecular basis of sugar recognition by the human L-type lectins ERGIC-53, VIPL, and VIP36. J Biol Chem. PMID 18025080
- Santos KF et al. (2012) Structural basis for functional cooperation between tandem helicase cassettes in Brr2-mediated remodeling of the spliceosome. Proc Natl Acad Sci U S A. PMID 23045696
- Qin Y et al. (2010) Germline mutations in TMEM127 confer susceptibility to pheochromocytoma. Nat Genet. PMID 20154675
- Fica SM et al. (2019) A human postcatalytic spliceosome structure reveals essential roles of metazoan factors for exon ligation. Science. PMID 30705154
- Saita S et al. (2018) PARL partitions the lipid transfer protein STARD7 between the cytosol and mitochondria. EMBO J. PMID 29301859
- Balk J et al. (2005) The essential WD40 protein Cia1 is involved in a late step of cytosolic and nuclear iron-sulfur protein assembly. Mol Cell Biol. PMID 16314508
- Perander M et al. (2017) Regulation of atypical MAP kinases ERK3 and ERK4 by the phosphatase DUSP2. Sci Rep. PMID 28252035
- Zhao Y et al. (2018) Neuralized E3 Ubiquitin Protein Ligase 3 Is an Inducible Antiviral Effector That Inhibits Hepatitis C Virus Assembly by Targeting Viral E1 Glycoprotein. J Virol. PMID 30111563
- Zhan X et al. (2018) Structures of the human pre-catalytic spliceosome and its precursor spliceosome. Cell Res. PMID 30315277
- Huang TH et al. (1996) Repression by a differentiation-specific factor of the human cytomegalovirus enhancer. Nucleic Acids Res. PMID 8649988
- Wu D et al. (2017) O-LinkedN-acetylglucosamine transferase 1 regulates global histone H4 acetylation via stabilization of the nonspecific lethal protein NSL3. J Biol Chem. PMID 28450392
- Gurrapu S et al. (2018) Sema4C/PlexinB2 signaling controls breast cancer cell growth, hormonal dependence and tumorigenic potential. Cell Death Differ. PMID 29555978
- Kim KS et al. (2018) Cytosolic HSC20 integrates de novo iron-sulfur cluster biogenesis with the CIAO1-mediated transfer to recipients. Hum Mol Genet. PMID 29309586
- Li C et al. (2012) Rab26 modulates the cell surface transport of α2-adrenergic receptors from the Golgi. J Biol Chem. PMID 23105096
- Rafiullah R et al. (2016) Homozygous missense mutation in the LMAN2L gene segregates with intellectual disability in a large consanguineous Pakistani family. J Med Genet. PMID 26566883
- Hirata Y et al. (2014) Mg2+-dependent interactions of ATP with the cystathionine-β-synthase (CBS) domains of a magnesium transporter. J Biol Chem. PMID 24706765
- Ho MK et al. (2001) G(z) signaling: emerging divergence from G(i) signaling. Oncogene. PMID 11313909
- Pires ES et al. (2013) SAS1B protein [ovastacin] shows temporal and spatial restriction to oocytes in several eutherian orders and initiates translation at the primary to secondary follicle transition. Dev Dyn. PMID 24038607
- Zhang X et al. (2017) An Atomic Structure of the Human Spliceosome. Cell. PMID 28502770
- Zhang H et al. (2017) PRL3 phosphatase active site is required for binding the putative magnesium transporter CNNM3. Sci Rep. PMID 28246390
- Seki M et al. (2013) IOP1 protein is an external component of the human cytosolic iron-sulfur cluster assembly (CIA) machinery and functions in the MMS19 protein-dependent CIA pathway. J Biol Chem. PMID 23585563